Organism: Ostreococcus lucimarinus
Source: MapMan bin assignment (Mercator4 X4, Ensembl Plants 39)

Genes assigned to this bin (1):
- OSTLU_29087 (predicted protein)

MapMan bin: Protein biosynthesis > cytosolic ribosome > large subunit (LSU) > LSU processome component > ITS2 rRNA removal > GRC3 polynucleotide kinase
Identifier: 17.1.1.2.16.2
Parent bin: Protein biosynthesis > cytosolic ribosome > large subunit (LSU) > LSU processome component > ITS2 rRNA removal
